Pathway: Fatty acid elongation - Serpula lacrymans
KEGG pathway sla00062
Organism: Serpula lacrymans (Eukaryotes > Fungi > Basidiomycetes > Agaricomycetes)
Genes are placed on KEGG's reference pathway by orthology. The organism may not use every step.
Only part of this genome's gene assignments is listed here.
Class: Metabolism > Lipid metabolism

[Reactions]
- (3S)-3-Hydroxyacyl-CoA <=> trans-2,3-Dehydroacyl-CoA. (3S)-3-Hydroxyacyl-CoA <=> trans-2,3-Dehydroacyl-CoA + H2O (R02685, EC 4.2.1.17). Catalysed by enoyl-CoA hydratase: SERLADRAFT_464970.
- trans-2,3-Dehydroacyl-CoA => Acyl-CoA. Acyl-CoA + NADP+ <=> trans-2,3-Dehydroacyl-CoA + NADPH + H+ (R07162, EC 1.3.1.38). Catalysed by mitochondrial enoyl-[acyl-carrier protein] reductase / trans-2-enoyl-CoA reductase: SERLADRAFT_472718.
- (S)-Hydroxyhexanoyl-CoA <=> trans-Hex-2-enoyl-CoA. (S)-Hydroxyhexanoyl-CoA <=> trans-Hex-2-enoyl-CoA + H2O (R04749, EC 4.2.1.17). Catalysed by enoyl-CoA hydratase: SERLADRAFT_464970.
- trans-Hex-2-enoyl-CoA => Hexanoyl-CoA. trans-Hex-2-enoyl-CoA + NADPH + H+ <=> Hexanoyl-CoA + NADP+ (R06985, EC 1.3.1.38). Catalysed by mitochondrial enoyl-[acyl-carrier protein] reductase / trans-2-enoyl-CoA reductase: SERLADRAFT_472718.
- (S)-3-Hydroxyoctanoyl-CoA <=> trans-Oct-2-enoyl-CoA. (S)-3-Hydroxyoctanoyl-CoA <=> trans-Oct-2-enoyl-CoA + H2O (R04746, EC 4.2.1.17). Catalysed by enoyl-CoA hydratase: SERLADRAFT_464970.
- trans-Oct-2-enoyl-CoA => Octanoyl-CoA. Octanoyl-CoA + NADP+ <=> trans-Oct-2-enoyl-CoA + NADPH + H+ (R03776, EC 1.3.1.38). Catalysed by mitochondrial enoyl-[acyl-carrier protein] reductase / trans-2-enoyl-CoA reductase: SERLADRAFT_472718.
- (S)-Hydroxydecanoyl-CoA <=> trans-Dec-2-enoyl-CoA. (S)-Hydroxydecanoyl-CoA <=> trans-Dec-2-enoyl-CoA + H2O (R04744, EC 4.2.1.17). Catalysed by enoyl-CoA hydratase: SERLADRAFT_464970.
- trans-Dec-2-enoyl-CoA => Decanoyl-CoA. Decanoyl-CoA + NADP+ <=> trans-Dec-2-enoyl-CoA + NADPH + H+ (R04753, EC 1.3.1.38). Catalysed by mitochondrial enoyl-[acyl-carrier protein] reductase / trans-2-enoyl-CoA reductase: SERLADRAFT_472718.
- (S)-3-Hydroxydodecanoyl-CoA <=> 2-trans-Dodecenoyl-CoA. (S)-3-Hydroxydodecanoyl-CoA <=> 2-trans-Dodecenoyl-CoA + H2O (R04170, EC 4.2.1.17). Catalysed by enoyl-CoA hydratase: SERLADRAFT_464970.
- 2-trans-Dodecenoyl-CoA => Lauroyl-CoA. Lauroyl-CoA + NADP+ <=> 2-trans-Dodecenoyl-CoA + NADPH + H+ (R03856, EC 1.3.1.38). Catalysed by mitochondrial enoyl-[acyl-carrier protein] reductase / trans-2-enoyl-CoA reductase: SERLADRAFT_472718.
- (S)-3-Hydroxytetradecanoyl-CoA <=> trans-Tetradec-2-enoyl-CoA. (S)-3-Hydroxytetradecanoyl-CoA <=> trans-Tetradec-2-enoyl-CoA + H2O (R04740, EC 4.2.1.17). Catalysed by enoyl-CoA hydratase: SERLADRAFT_464970.
- trans-Tetradec-2-enoyl-CoA => Tetradecanoyl-CoA. Tetradecanoyl-CoA + NADP+ <=> trans-Tetradec-2-enoyl-CoA + NADPH + H+ (R03989, EC 1.3.1.38). Catalysed by mitochondrial enoyl-[acyl-carrier protein] reductase / trans-2-enoyl-CoA reductase: SERLADRAFT_472718.
- (S)-3-Hydroxyhexadecanoyl-CoA <=> trans-Hexadec-2-enoyl-CoA. (S)-3-Hydroxyhexadecanoyl-CoA <=> trans-Hexadec-2-enoyl-CoA + H2O (R04738, EC 4.2.1.17). Catalysed by enoyl-CoA hydratase: SERLADRAFT_464970.
- trans-Hexadec-2-enoyl-CoA => Palmitoyl-CoA. Palmitoyl-CoA + NADP+ <=> trans-Hexadec-2-enoyl-CoA + NADPH + H+ (R01278, EC 1.3.1.38). Catalysed by mitochondrial enoyl-[acyl-carrier protein] reductase / trans-2-enoyl-CoA reductase: SERLADRAFT_472718.
- Palmitoyl-CoA => Hexadecanoic acid. Palmitoyl-CoA + H2O <=> CoA + Hexadecanoic acid (R01274, EC 3.1.2.22). Catalysed by palmitoyl-protein thioesterase: SERLADRAFT_465848.
- Very-long-chain 3-oxoacyl-CoA => Very-long-chain (3R)-3-hydroxyacyl-CoA. Very-long-chain (3R)-3-hydroxyacyl-CoA + NADP+ <=> Very-long-chain 3-oxoacyl-CoA + NADPH + H+ (R10826, EC 1.1.1.330). Catalysed by 17beta-estradiol 17-dehydrogenase / very-long-chain 3-oxoacyl-CoA reductase: SERLADRAFT_463616.
- Very-long-chain (3R)-3-hydroxyacyl-CoA => Very-long-chain trans-2,3-dehydroacyl-CoA. Very-long-chain (3R)-3-hydroxyacyl-CoA <=> Very-long-chain trans-2,3-dehydroacyl-CoA + H2O (R10827, EC 4.2.1.134). Catalysed by very-long-chain (3R)-3-hydroxyacyl-CoA dehydratase: SERLADRAFT_466079.
- Very-long-chain trans-2,3-dehydroacyl-CoA => Long-chain acyl-CoA. Very-long-chain acyl-CoA + NADP+ <=> Very-long-chain trans-2,3-dehydroacyl-CoA + NADPH + H+ (R10828, EC 1.3.1.93). Catalysed by very-long-chain enoyl-CoA reductase: SERLADRAFT_449601.
